A KEGG organism pathway
Organism: Elizabethkingia bruuniana (Prokaryotes > Bacteria > Bacteroidota > Elizabethkingia)
Derived from the reference map by orthology, which does not show that the pathway is active here.

[Genes]
* AYC65_19440: preprotein translocase subunit SecY [K03076]
* AYC65_15385: preprotein translocase subunit SecE [K03073]
* AYC65_11890: preprotein translocase subunit SecG [K03075]
* AYC65_07395: preprotein translocase subunit SecD [K12257]
* AYC65_15675: preprotein translocase subunit YajC [K03210]
* AYC65_14600: preprotein translocase YidC [K03217]
* secA (AYC65_17105): preprotein translocase subunit SecA [K03070; EC 7.4.2.8]
* AYC65_02040: signal recognition particle [K03106; EC 3.6.5.4]
* ffs (AYC65_04855): signal recognition particle sRNA small type [K01983]
* AYC65_15120: signal recognition particle-docking protein FtsY [K03110]
* AYC65_20300: preprotein translocase [K03116]
* AYC65_05025: preprotein translocase subunit TatC [K03118]
* AYC65_10090: S26 family signal peptidase [K03100; EC 3.4.21.89]
* AYC65_16180: peptidase A8 [K03101; EC 3.4.23.36]
* AYC65_00735: hypothetical protein [K13280; EC 3.4.21.89]

This pathway is Protein export - Elizabethkingia bruuniana.
KEGG pathway egm03060
Class: Genetic Information Processing > Folding, sorting and degradation
